Root angle formation: elongation and curvature response

Organism: Cucumis melo
Source: Plant Reactome R-CML-9916190; GO: gravitropism (GO:0009630)

Inferred computationally, by protein orthology, from the curated rice pathway; names of forms and residue numbers follow that pathway's proteins.

Parent pathway: Root gravitropism
Child pathways:
- Reactive oxygen species (ROS) homeostasis

Steps (the source gives no order; links and order are inferred where one step's product is used by another):

(1) transport of OsEGT2 from cytosol to nucleus
Reaction: CmDLC [cytosol] → CmDLC [nucleoplasm]
Next: step 2, step 3, step 4

(2) Interaction between OsEGT2 and OsHMT
Reaction: CmDLC + LOC103504571 → OsEGT2-OsHMT
Location: nucleoplasm
Where:
  OsEGT2-OsHMT = complex of CmDLC

(3) Interaction between OsEGT2 and OsGXM
Reaction: CmDLC + Homologues of OsGXM → OsEGT2-OsGXM
Location: nucleoplasm
Where:
  Homologues of OsGXM = any of LOC103485376, LOC103482841
  OsEGT2-OsGXM = complex of CmDLC, Homologues of OsGXM

(4) Oligomerization of OsEGT2
Reaction: 8 CmDLC → EGT2TF complex
Location: nucleoplasm
Where:
  EGT2TF complex = complex of 8 CmDLC

(5) Expression of OsDrAp2
Outputs: LOC103488818
Location: nucleoplasm

(6) phosphorylation of OsEGT2
Reaction: CmDLC + ATP → ADP + phospho-MELO3C025975.2 (CmDLC) + H+
Location: cytosol
Catalysed by: CPK3 (LOC103486289) [plasma membrane], obsolete calcium-dependent protein kinase activity
Where:
  phospho-MELO3C025975.2 (CmDLC): with O-phospho-L-serine

(7) Expression of OsEGT1
Outputs: OsEGT1 (LOC103503931)
Location: nucleoplasm

Members (sub-pathways included) (19): CmDLC, LOC103482841, LOC103485376, LOC103486289, LOC103488818, LOC103490293, LOC103492165, LOC103492201, LOC103492226, LOC103495717, LOC103497020, LOC103503931, LOC103504571, MELO3C005719.2, MELO3C016333.2, MELO3C017624.2, MELO3C020719.2, MELO3C022917.2, MELO3C026955.2
Oryza sativa Japonica Group genes: CPK13, CPK5, RBOHE, RBOHF